7-cyano-7-deazaguanine biosynthesis in Sandaracinobacteroides saxicola

Class: Purine metabolism. Proteins placed by automatic annotation (unreviewed entries).

Member: 6-carboxytetrahydropterin synthase (EC 4.1.2.50). Genes: H3309_09415 (A0A7G5IMK5)
  7,8-dihydroneopterin 3'-triphosphate + H2O = 6-carboxy-5,6,7,8-tetrahydropterin + triphosphate + acetaldehyde + 2 H(+) [RHEA:27966]
Member: 7-carboxy-7-deazaguanine synthase (EC 4.3.99.3). Genes: queE (H3309_09940, A0A7G5IED6)
  6-carboxy-5,6,7,8-tetrahydropterin + H(+) = 7-carboxy-7-carbaguanine + NH4(+) [RHEA:27974]
Member: 7-cyano-7-deazaguanine synthase (EC 6.3.4.20). Genes: queC (H3309_09420, A0A7G5IE49), queC (H3309_12830, A0A7G5IFU5)
  7-carboxy-7-carbaguanine + NH4(+) + 2 ATP = 7-cyano-7-carbaguanine + 2 AMP + 2 diphosphate + 2 H(+) [RHEA:27982]
